MapMan bin: Cell cycle organisation > cytokinesis > endoplasmic reticulum (ER) reorganisation > ER-associated protein (Reticulon)
Species: Eucalyptus grandis
Database: MapMan bin assignment (PLAZA 5.0)
Identifier: 13.4.5.1
Parent bin: Cell cycle organisation > cytokinesis > endoplasmic reticulum (ER) reorganisation

Genes assigned to this bin (14):
- Eucgr.G02275
- Eucgr.H03209
- LOC104414267 (reticulon-like protein B8)
- LOC104420992 (reticulon-like protein B16)
- LOC104424449 (reticulon-like protein B5)
- LOC104425237 (reticulon-like protein B8)
- LOC104425802 (reticulon-like protein B9)
- LOC104433109 (reticulon-like protein B12)
- LOC104441704 (reticulon-like protein B1)
- LOC104442372 (reticulon-like protein B8)
- LOC104443939 (reticulon-like protein B1)
- LOC104445132 (reticulon-like protein B11)
- LOC104453144 (reticulon-like protein B11)
- LOC104453756 (reticulon-like protein B14)
